Amino acid metabolism > biosynthesis > aspartate family > aspartate-derived amino acids > methionine > salvage pathway > methylthioadenosine nucleosidase (MTN)
Oryza sativa Kitaake, MapMan bin assignment (PLAZA 5.0)

Identifier: 4.1.2.2.6.4.1
Parent bin: Amino acid metabolism > biosynthesis > aspartate family > aspartate-derived amino acids > methionine > salvage pathway

Genes assigned to this bin (1):
- OsKitaake06g007200
